Ligases: forming carbon-sulfur bonds (EC 6.2) in the metabolic network rhea_BURPS of Burkholderia pseudomallei (strain K96243)

- succinate--CoA ligase (ADP-forming): succinyl-CoA + ADP + phosphate <=> CoA + ATP + succinate [generic compartment 1]. Genes: BPSL0779. EC 6.2.1.5
- succinate--CoA ligase (GDP-forming): GDP + succinyl-CoA + phosphate <=> GTP + CoA + succinate [generic compartment 1]. Genes: BPSL0779. EC 6.2.1.4
- acetate--CoA ligase: acetyl-CoA + diphosphate + AMP <=> CoA + ATP + acetate [generic compartment 1]. Genes: BPSS0375. EC 6.2.1.1
